Coenzyme metabolism > tetrapyrrole biosynthesis > 5-aminolevulinic acid formation > glutamyl-tRNA reductase activity > regulatory factor (GluTRBP)
Lotus japonicus, MapMan bin assignment (MapMan store resource 543)

Identifier: 7.12.1.2.3
Parent bin: Coenzyme metabolism > tetrapyrrole biosynthesis > 5-aminolevulinic acid formation > glutamyl-tRNA reductase activity

Genes assigned to this bin (1):
- lotjagi3g1v0343800_lc
